Organism: Lupinus albus
Source: MapMan bin assignment (PLAZA 5.0)

Genes assigned to this bin (7):
Lalb_Chr08g0233081, Lalb_Chr11g0073491, Lalb_Chr12g0199581, Lalb_Chr12g0204351, Lalb_Chr13g0300051, Lalb_Chr13g0304301, Lalb_Chr23g0276821

MapMan bin: Protein homeostasis > proteolysis > serine-type peptidase activities > S8-class protease (subtilisin) families > protease (SBT2)
Identifier: 19.4.2.1.2
Parent bin: Protein homeostasis > proteolysis > serine-type peptidase activities > S8-class protease (subtilisin) families
